Alistipes finegoldii CE91-St15

Carbohydrate-active enzymes of this genome, by CAZy family (locus or protein name [GenBank protein]).
Taxonomy ID: 214856
Lineage: cellular organisms; Bacteria; Pseudomonadati; FCB group; Bacteroidota/Chlorobiota group; Bacteroidota; Bacteroidia; Bacteroidales; Rikenellaceae; Alistipes
Glycoside Hydrolases (GH) in 129 proteins; GlycosylTransferases (GT) in 48 proteins; Carbohydrate Esterases (CE) in 8 proteins; Carbohydrate-Binding Modules (CBM) in 11 proteins

GH2 (11): CE91St15_25960 [BDF65110.1]; CE91St15_26180 [BDF65132.1]; CE91St15_12930 [BDF63807.1]; CE91St15_11460 [BDF63660.1]; CE91St15_17110 [BDF64225.1]; CE91St15_15600 [BDF64074.1]; CE91St15_27490 [BDF65263.1]; CE91St15_11480 [BDF63662.1]; CE91St15_11170 [BDF63631.1]; CE91St15_02410 (fragment) [BDF62755.1]; CE91St15_05400 (fragment) [BDF63054.1]
GH2+CBM32 (1): CE91St15_17550 [BDF64269.1]
GH3 (10): CE91St15_11300 [BDF63644.1]; CE91St15_21270 [BDF64641.1]; CE91St15_17600 (fragment) [BDF64274.1]; CE91St15_21240 [BDF64638.1]; CE91St15_11430 [BDF63657.1]; CE91St15_21280 (XloA) [BDF64642.1]; CE91St15_13800 [BDF63894.1]; CE91St15_02640 [BDF62778.1]; CE91St15_02080 [BDF62722.1]; CE91St15_28650 [BDF65379.1]
GH5 (2): CE91St15_02700 [BDF62784.1]; CE91St15_21380 [BDF64652.1]
GH13 (5): CE91St15_11030 (SusA) [BDF63617.1]; CE91St15_11020 [BDF63616.1]; CE91St15_30470 [BDF65561.1]; CE91St15_11870 [BDF63701.1]; CE91St15_11970 [BDF63711.1]
GH13+CBM58+GH13 (1): CE91St15_11010 (SusG) [BDF63615.1]
GH18 (15): CE91St15_29890 [BDF65503.1]; CE91St15_16480 [BDF64162.1]; CE91St15_21500 [BDF64664.1]; CE91St15_14080 [BDF63922.1]; CE91St15_20510 [BDF64565.1]; CE91St15_13560 [BDF63870.1]; CE91St15_10500 [BDF63564.1]; CE91St15_28700 [BDF65384.1]; CE91St15_28770 [BDF65391.1]; CE91St15_21490 [BDF64663.1]; CE91St15_10490 [BDF63563.1]; CE91St15_21640 [BDF64678.1]; CE91St15_29880 [BDF65502.1]; CE91St15_10480 [BDF63562.1]; CE91St15_28870 [BDF65401.1]
GH20 (10): CE91St15_33890 [BDF65903.1]; CE91St15_28640 [BDF65378.1]; CE91St15_14060 [BDF63920.1]; CE91St15_20460 [BDF64560.1]; CE91St15_21430 [BDF64657.1]; CE91St15_28900 [BDF65404.1]; CE91St15_16460 [BDF64160.1]; CE91St15_02000 [BDF62714.1]; CE91St15_21290 [BDF64643.1]; CE91St15_21260 [BDF64640.1]
GH23 (1): CE91St15_05220 [BDF63036.1]
GH23+CBM50 (1): CE91St15_22600 [BDF64774.1]
GH24 (1): CE91St15_08270 [BDF63341.1]
GH26 (1): CE91St15_12880 [BDF63802.1]
GH28 (2): CE91St15_21400 [BDF64654.1]; CE91St15_21390 [BDF64653.1]
GH29 (2): CE91St15_30230 [BDF65537.1]; CE91St15_26020 [BDF65116.1]
GH31 (1): CE91St15_03200 [BDF62834.1]
GH36 (3): CE91St15_17530 [BDF64267.1]; CE91St15_14370 [BDF63951.1]; CE91St15_17520 [BDF64266.1]
GH37 (1): CE91St15_12940 [BDF63808.1]
GH38 (1): CE91St15_23570 [BDF64871.1]
GH43 (1): CE91St15_02770 [BDF62791.1]
GH51 (4): CE91St15_02710 [BDF62785.1]; CE91St15_11380 [BDF63652.1]; CE91St15_02760 [BDF62790.1]; CE91St15_02740 [BDF62788.1]
GH57 (1): CE91St15_17320 [BDF64246.1]
GH63 (1): CE91St15_02030 [BDF62717.1]
GH65 (1): CE91St15_21320 [BDF64646.1]
GH73 (2): CE91St15_06850 (fragment) [BDF63199.1]; CE91St15_25150 [BDF65029.1]
GH73+CBM50 (1): CE91St15_21800 [BDF64694.1]
GH76 (2): CE91St15_23650 [BDF64879.1]; CE91St15_23620 [BDF64876.1]
GH78 (1): CE91St15_13790 [BDF63893.1]
GH92 (13): CE91St15_05610 (fragment) [BDF63075.1]; CE91St15_02060 [BDF62720.1]; CE91St15_05640 [BDF63078.1]; CE91St15_22310 [BDF64745.1]; CE91St15_05620 [BDF63076.1]; CE91St15_28660 [BDF65380.1]; CE91St15_27590 [BDF65273.1]; CE91St15_23050 [BDF64819.1]; CE91St15_29790 [BDF65493.1]; CE91St15_23070 [BDF64821.1]; CE91St15_02730 [BDF62787.1]; CE91St15_29770 (fragment) [BDF65491.1]; CE91St15_02750 [BDF62789.1]
GH92+GH125 (1): CE91St15_29780 [BDF65492.1]
GH97 (8): CE91St15_21310 [BDF64645.1]; CE91St15_29760 (fragment) [BDF65490.1]; CE91St15_11040 [BDF63618.1]; CE91St15_12910 (fragment) [BDF63805.1]; CE91St15_23670 [BDF64881.1]; CE91St15_29750 (fragment) [BDF65489.1]; CE91St15_04680 [BDF62982.1]; CE91St15_07010 (fragment) [BDF63215.1]
GH106 (2): CE91St15_13760 [BDF63890.1]; CE91St15_13740 [BDF63888.1]
GH109 (1): CE91St15_16550 [BDF64169.1]
GH110 (1): CE91St15_07070 (GlaB) [BDF63221.1]
GH116 (1): CE91St15_25950 [BDF65109.1]
GH123 (2): CE91St15_21220 (fragment) [BDF64636.1]; CE91St15_13520 [BDF63866.1]
GH125 (1): CE91St15_23660 [BDF64880.1]
GH130 (2): CE91St15_29800 [BDF65494.1]; CE91St15_05650 [BDF63079.1]
GH133 (1): CE91St15_17340 [BDF64248.1]
GH146 (1): CE91St15_11500 [BDF63664.1]
GH163 (1): CE91St15_05630 [BDF63077.1]
GH164 (1): CE91St15_11160 [BDF63630.1]
GH171 (1): CE91St15_26090 [BDF65123.1]
GH175 (1): CE91St15_13770 [BDF63891.1]
GHnc (4): CE91St15_07060 [BDF63220.1]; CE91St15_27550 [BDF65269.1]; CE91St15_13780 [BDF63892.1]; CE91St15_11210 [BDF63635.1]
GT2 (16): CE91St15_16670 [BDF64181.1]; CE91St15_04340 (fragment) [BDF62948.1]; CE91St15_01520 [BDF62666.1]; CE91St15_06320 [BDF63146.1]; CE91St15_15980 [BDF64112.1]; CE91St15_06020 [BDF63116.1]; CE91St15_04350 (fragment) [BDF62949.1]; CE91St15_01950 [BDF62709.1]; CE91St15_11600 [BDF63674.1]; CE91St15_14310 [BDF63945.1]; CE91St15_31320 [BDF65646.1]; CE91St15_18230 [BDF64337.1]; CE91St15_04360 [BDF62950.1]; CE91St15_11590 [BDF63673.1]; CE91St15_13970 [BDF63911.1]; CE91St15_16680 [BDF64182.1]
GT3+GT35 (1): CE91St15_17350 [BDF64249.1]
GT4 (13): CE91St15_31780 [BDF65692.1]; CE91St15_16040 (fragment) [BDF64118.1]; CE91St15_31830 [BDF65697.1]; CE91St15_16010 (fragment) [BDF64115.1]; CE91St15_16660 [BDF64180.1]; CE91St15_31760 [BDF65690.1]; CE91St15_00850 [BDF62599.1]; CE91St15_16030 (fragment) [BDF64117.1]; CE91St15_21050 [BDF64619.1]; CE91St15_17330 [BDF64247.1]; CE91St15_31800 (fragment) [BDF65694.1]; CE91St15_15990 [BDF64113.1]; CE91St15_31810 (fragment) [BDF65695.1]
GT4+GT4 (1): CE91St15_31080 (fragment) [BDF65622.1]
GT5 (1): CE91St15_13150 (fragment) [BDF63829.1]
GT8+GT4 (1): CE91St15_08930 [BDF63407.1]
GT9 (1): CE91St15_21820 [BDF64696.1]
GT19 (1): CE91St15_13460 (LpxB) [BDF63860.1]
GT28 (1): CE91St15_13270 (MurG) [BDF63841.1]
GT30 (1): CE91St15_27150 [BDF65229.1]
GT51 (2): CE91St15_11510 [BDF63665.1]; CE91St15_21150 [BDF64629.1]
GT80 (1): CE91St15_15240 [BDF64038.1]
GT111 (1): CE91St15_15950 [BDF64109.1]
GT119 (2): CE91St15_09260 [BDF63440.1]; CE91St15_15150 (FtsW) [BDF64029.1]
GTnc (3): CE91St15_16630 [BDF64177.1]; CE91St15_16600 [BDF64174.1]; CE91St15_16170 [BDF64131.1]
CE2 (1): CE91St15_07150 [BDF63229.1]
CE4 (2): CE91St15_14280 [BDF63942.1]; CE91St15_13000 [BDF63814.1]
CE11 (1): CE91St15_28580 [BDF65372.1]
CE20 (4): CE91St15_22890 [BDF64803.1]; CE91St15_02790 [BDF62793.1]; CE91St15_27340 [BDF65248.1]; CE91St15_05880 (fragment) [BDF63102.1]
CBM20+CBM20+GH77 (2): CE91St15_10940 [BDF63608.1]; CE91St15_05280 [BDF63042.1]
CBM48+GH13 (1): CE91St15_29110 [BDF65425.1]
CBM50 (1): CE91St15_34910 [BDF66005.1]
CBM50+CBM50+CBM50 (1): CE91St15_33530 [BDF65867.1]
CBMnc (2): CE91St15_31560 [BDF65670.1]; CE91St15_21370 [BDF64651.1]